Pathway: Bacterial invasion of epithelial cells - Buceros rhinoceros silvestris (rhinoceros hornbill)
KEGG pathway brhi05100
Organism: Buceros rhinoceros silvestris (rhinoceros hornbill) (Eukaryotes > Animals > Birds > other Telluraves)
Projected from a reference pathway through KEGG orthologs, so not all of it need apply to this organism.
Class: Human Diseases > Infectious disease: bacterial

Many pathogenic bacteria can invade phagocytic and non-phagocytic cells and colonize them intracellularly, then become disseminated to other cells. Invasive bacteria induce their own uptake by non-phagocytic host cells (e.g. epithelial cells) using two mechanisms referred to as zipper model and trigger model. Listeria, Staphylococcus, Streptococcus, and Yersinia are examples of bacteria that enter using the zipper model. These bacteria express proteins on their surfaces that interact with cellular receptors, initiating signalling cascades that result in close apposition of the cellular membrane around the entering bacteria. Shigella and Salmonella are the examples of bacteria entering cells using the trigger model. These bacteria use type III secretion systems to inject protein effectors that interact with the actin cytoskeleton.

## Interactions and regulation (reference wiring, genes placed by orthology)
CTNNB1 is linked to ARHGAP10 (relation type not given).
ARHGAP10 activates 104487925 [ACTB_G1]/104489878 [ACTB_G1]/104491435 [ACTB_G1].
MET phosphorylates GAB1.
GAB1 activates PIK3R1 group (PIK3R1, PIK3R3, PIK3CA, PIK3CB, PIK3CD, 104499813 [PIK3R1_2_3]) and CRKL/CRK.
PIK3R1 group activates CDC42.
CDC42 activates WASL.
WASL activates ACTR2 group (ACTR2, ACTR3, ACTR3B, ARPC5, ARPC4, ARPC3, ARPC2, 104500957 [ARPC1A_B]).
ACTR2 group activates 104487925 [ACTB_G1]/104489878 [ACTB_G1]/104491435 [ACTB_G1].
SRC activates CTTN/104491481 [CTTN].
CTTN/104491481 [CTTN] activates DNM1/DNM3.
FN1 activates ITGB1.
104491910 [RAC1]/104494408 [RAC1] activates WASF1/WASF2.
WASF1/WASF2 activates ACTR2 group.
BCAR1 phosphorylates PXN.
PXN activates 104487925 [ACTB_G1]/104489878 [ACTB_G1]/104491435 [ACTB_G1].
ARHGEF26 activates 104488776 [RHOG].
104488776 [RHOG] activates ELMO3.
RHOA activates 104487925 [ACTB_G1]/104489878 [ACTB_G1]/104491435 [ACTB_G1].
VCL activates 104487925 [ACTB_G1]/104489878 [ACTB_G1]/104491435 [ACTB_G1].

## Genes
CTNNB1 (104492053): catenin beta-1 [K02105]
ARHGAP10 (104489266): rho GTPase-activating protein 10 [K13736]
MET (104492045): hepatocyte growth factor receptor [K05099; EC 2.7.10.1]
GAB1 (104489820): GRB2-associated-binding protein 1 [K09593]
PIK3R1 (104495015): phosphatidylinositol 3-kinase regulatory subunit alpha isoform X1 [K02649]
104499813: LOW QUALITY PROTEIN: phosphatidylinositol 3-kinase regulatory subunit beta-like [K02649]
PIK3R3 (104502170): phosphatidylinositol 3-kinase regulatory subunit gamma [K02649]
PIK3CA (104493463): phosphatidylinositol 4,5-bisphosphate 3-kinase catalytic subunit alpha isoform [K00922; EC 2.7.1.153]
PIK3CB (104495091): phosphatidylinositol 4,5-bisphosphate 3-kinase catalytic subunit beta isoform [K00922; EC 2.7.1.153]
PIK3CD (104495564): phosphatidylinositol 4,5-bisphosphate 3-kinase catalytic subunit delta isoform [K00922; EC 2.7.1.153]
CRKL (104494637): crk-like protein [K04438]
CRK (104502242): adapter molecule crk [K04438]
CDC42 (104502304): cell division control protein 42 homolog isoform X1 [K04393]
104491910: rho-related GTP-binding protein RhoG-like [K04392]
104494408: ras-related C3 botulinum toxin substrate 1-like [K04392]
WASL (104497663): neural Wiskott-Aldrich syndrome protein isoform X1 [K23612]
WASF1 (104501741): wiskott-Aldrich syndrome protein family member 1 [K05753]
WASF2 (104501271): wiskott-Aldrich syndrome protein family member 2 [K05748]
ACTR2 (104498020): actin-related protein 2 [K17260]
ACTR3 (104488399): actin-related protein 3 [K18584]
ACTR3B (104501459): actin-related protein 3B [K18584]
104500957: actin-related protein 2/3 complex subunit 1A [K05757]
ARPC2 (104490737): actin-related protein 2/3 complex subunit 2 [K05758]
ARPC3 (104488427): actin-related protein 2/3 complex subunit 3 [K05756]
ARPC4 (104494547): actin-related protein 2/3 complex subunit 4 [K05755]
ARPC5 (104493484): actin-related protein 2/3 complex subunit 5 [K05754]
104487925: actin, cytoplasmic 2 [K05692]
104489878: actin, cytoplasmic type 5 isoform X1 [K05692]
104491435: actin, cytoplasmic 2-like [K05692]
SEPTIN2 (104488331): septin-2 isoform X1 [K16942]
104498031: septin-2 [K16942]
SEPTIN3 (104489004): neuronal-specific septin-3 isoform X1 [K16938]
104490709: LOW QUALITY PROTEIN: septin-12-like [K16938]
SEPTIN6 (104490770): septin-6 isoform X1 [K16939]
104492977: septin-11 [K16939]
SEPTIN14 (104497104): septin-14 [K16939]
SHC3 (104495386): SHC-transforming protein 3 [K17448]
SHC4 (104500250): SHC-transforming protein 4 [K17449]
CD2AP (104498863): CD2-associated protein [K13738]
DNM1 (104489377): LOW QUALITY PROTEIN: dynamin-1 [K01528; EC 3.6.5.5]
DNM3 (104495095): dynamin-3 [K01528; EC 3.6.5.5]
CLTA (104500223): clathrin light chain A [K04644]
CLTB (104495573): clathrin light chain B [K04645]
CLTC (104492500): clathrin heavy chain 1 isoform X1 [K04646]
104493688: clathrin heavy chain 1-like isoform X1 [K04646]
CAV1 (104502228): caveolin-1 [K06278]
CAV2 (104488097): caveolin-2 [K12958]
CAV3 (104502402): caveolin-3 [K12959]
104491481: src substrate protein p85-like [K06106]
CTTN (104500703): src substrate cortactin [K06106]
SRC (104497474): proto-oncogene tyrosine-protein kinase Src [K05704; EC 2.7.10.2]
BCAR1 (104498303): breast cancer anti-estrogen resistance protein 1 [K05726]
PXN (104499902): paxillin [K05760]
FN1 (104490692): fibronectin [K05717]
ITGB1 (104493445): integrin beta-1 [K05719]
MAD2L2 (104491531): mitotic spindle assembly checkpoint protein MAD2B [K13728]
ARHGEF26 (104498486): rho guanine nucleotide exchange factor 26 [K13744]
104488776: rho-related GTP-binding protein RhoG-like [K07863]
ELMO3 (104488101): engulfment and cell motility protein 3 [K18985]
RHOA (104494849): transforming protein RhoA [K04513]
VCL (104491720): vinculin [K05700]
